Pathway: Carbapenem biosynthesis - Dactylosporangium vinaceum NRRL B-16297
KEGG pathway dvc00332
Organism: Dactylosporangium vinaceum NRRL B-16297 (Prokaryotes > Bacteria > Actinomycetota > Dactylosporangium)
Projected from a reference pathway through KEGG orthologs, so not all of it need apply to this organism.
Class: Metabolism > Biosynthesis of other secondary metabolites

Reactions:
L-Glutamate => L-Glutamyl 5-phosphate. ATP + L-Glutamate <=> ADP + L-Glutamyl 5-phosphate (R00239, EC 2.7.2.11). Catalysed by glutamate 5-kinase: proB (Dvina_40710), Dvina_50050.
L-Glutamyl 5-phosphate => L-Glutamate 5-semialdehyde. L-Glutamate 5-semialdehyde + Orthophosphate + NADP+ <=> L-Glutamyl 5-phosphate + NADPH + H+ (R03313, EC 1.2.1.41). Catalysed by glutamate-5-semialdehyde dehydrogenase: Dvina_12290, Dvina_40705.
